# Terpenoid backbone biosynthesis - Colletotrichum destructivum
KEGG pathway cdet00900
Organism: Colletotrichum destructivum (Eukaryotes > Fungi > Ascomycetes > Sordariomycetes)
Projected from a reference pathway through KEGG orthologs, so not all of it need apply to this organism.
Class: Metabolism > Metabolism of terpenoids and polyketides

C5 isoprenoid biosynthesis, mevalonate pathway (module M00095, complete in this genome)
Step 1: Acetyl-CoA <=> Acetoacetyl-CoA. 2 Acetyl-CoA <=> CoA + Acetoacetyl-CoA (R00238, EC 2.3.1.9). Catalysed by acetyl-CoA C-acetyltransferase: CDEST_05257 (87941760), CDEST_12245 (87948745).
Step 2: Acetoacetyl-CoA + Acetyl-CoA => (S)-3-Hydroxy-3-methylglutaryl-CoA. (S)-3-Hydroxy-3-methylglutaryl-CoA + CoA <=> Acetyl-CoA + H2O + Acetoacetyl-CoA (R01978, EC 2.3.3.10). Catalysed by hydroxymethylglutaryl-CoA synthase: CDEST_11218 (87947718), CDEST_11411 (87947911).
Step 3: (S)-3-Hydroxy-3-methylglutaryl-CoA => (R)-Mevalonate. (R)-Mevalonate + CoA + 2 NADP+ <=> (S)-3-Hydroxy-3-methylglutaryl-CoA + 2 NADPH + 2 H+ (R02082, EC 1.1.1.34). Catalysed by hydroxymethylglutaryl-CoA reductase (NADPH): CDEST_07221 (87943724), CDEST_11882 (87948382).
Step 4: (R)-Mevalonate => (R)-5-Phosphomevalonate. ATP + (R)-Mevalonate <=> ADP + (R)-5-Phosphomevalonate (R02245, EC 2.7.1.36). Catalysed by mevalonate kinase: CDEST_04565 (87941068).
Step 5: (R)-5-Phosphomevalonate => (R)-5-Diphosphomevalonate. ATP + (R)-5-Phosphomevalonate <=> ADP + (R)-5-Diphosphomevalonate (R03245, EC 2.7.4.2). Catalysed by phosphomevalonate kinase: CDEST_05471 (87941974).
Step 6: (R)-5-Diphosphomevalonate => Isopentenyl diphosphate. ATP + (R)-5-Diphosphomevalonate <=> ADP + Orthophosphate + Isopentenyl diphosphate + CO2 (R01121, EC 4.1.1.33). Catalysed by diphosphomevalonate decarboxylase: CDEST_06090 (87942593).
Step 7: Isopentenyl diphosphate <=> Dimethylallyl diphosphate (R01123, EC 5.3.3.2). Catalysed by isopentenyl-diphosphate Delta-isomerase: CDEST_05552 (87942055).

C10-C20 isoprenoid biosynthesis, non-plant eukaryotes (module M00367, complete in this genome)
Step 1: Dimethylallyl diphosphate + Isopentenyl diphosphate => Geranyl diphosphate. Dimethylallyl diphosphate + Isopentenyl diphosphate <=> Diphosphate + Geranyl diphosphate (R01658, EC 2.5.1.1). Catalysed by farnesyl diphosphate synthase: CDEST_04861 (87941364); geranylgeranyl diphosphate synthase, type III: CDEST_11949 (87948449), CDEST_13986 (87950486).
Step 2: Geranyl diphosphate + Isopentenyl diphosphate => trans,trans-Farnesyl diphosphate. Geranyl diphosphate + Isopentenyl diphosphate <=> Diphosphate + trans,trans-Farnesyl diphosphate (R02003, EC 2.5.1.10). Catalysed by farnesyl diphosphate synthase: CDEST_04861; geranylgeranyl diphosphate synthase, type III: CDEST_11949, CDEST_13986.
Step 3: trans,trans-Farnesyl diphosphate + Isopentenyl diphosphate => Geranylgeranyl diphosphate. trans,trans-Farnesyl diphosphate + Isopentenyl diphosphate <=> Diphosphate + Geranylgeranyl diphosphate (R02061, EC 2.5.1.29). Catalysed by geranylgeranyl diphosphate synthase, type III: CDEST_11949, CDEST_13986.

Further reactions
* trans-Anhydromevalonate 5-phosphate => Isopentenyl phosphate. trans-Anhydromevalonate 5-phosphate <=> Isopentenyl phosphate + CO2 (R12895, EC 4.1.1.126). Catalysed by flavin prenyltransferase: CDEST_14324 (87950824).
* trans,trans-Farnesyl diphosphate => ditrans,polycis-Polyprenyl diphosphate. trans,trans-Farnesyl diphosphate + n Isopentenyl diphosphate <=> ditrans,polycis-Polyprenyl diphosphate + n Diphosphate (R05556, EC 2.5.1.87). Catalysed by ditrans,polycis-polyprenyl diphosphate synthase: CDEST_06593 (87943096); dehydrodolichyl diphosphate syntase complex subunit NUS1: CDEST_03142 (87939645).
* trans,trans-Farnesyl diphosphate => all-trans-Hexaprenyl diphosphate. trans,trans-Farnesyl diphosphate + 3 Isopentenyl diphosphate <=> all-trans-Hexaprenyl diphosphate + 3 Diphosphate (R09245, EC 2.5.1.83). Catalysed by hexaprenyl diphosphate synthase: CDEST_10504 (87947006).
* trans,trans-Farnesyl diphosphate => S-Farnesyl protein. trans,trans-Farnesyl diphosphate + Protein-cysteine <=> S-Farnesyl protein + Diphosphate (R09844, EC 2.5.1.58). Catalysed by protein farnesyltransferase subunit beta: CDEST_08935 (87945438); protein farnesyltransferase/geranylgeranyltransferase type-1 subunit alpha: CDEST_04564 (87941067).
* S-Farnesyl protein => Protein C-terminal S-farnesyl-L-cysteine. S-Farnesyl protein + H2O <=> Protein C-terminal S-farnesyl-L-cysteine + Peptide (R09845, EC 3.4.24.84). Catalysed by STE24 endopeptidase: CDEST_04570 (87941073); intramembrane prenyl-peptidase: CDEST_00850 (87937353).
* Protein C-terminal S-farnesyl-L-cysteine => Protein C-terminal S-farnesyl-L-cysteine methyl ester. S-Adenosyl-L-methionine + Protein C-terminal S-farnesyl-L-cysteine <=> S-Adenosyl-L-homocysteine + Protein C-terminal S-farnesyl-L-cysteine methyl ester (R04496, EC 2.1.1.100). Catalysed by protein-S-isoprenylcysteine O-methyltransferase: CDEST_01006 (87937509).
* Farnesylcysteine => 2-trans,6-trans-Farnesal. Farnesylcysteine + Oxygen + H2O <=> 2-trans,6-trans-Farnesal + L-Cysteine + Hydrogen peroxide (R09562, EC 1.8.3.5, 1.8.3.6). Catalysed by prenylcysteine oxidase / farnesylcysteine lyase: CDEST_03643 (87940146).
* Geranylgeranyl diphosphate => all-trans-Hexaprenyl diphosphate. Geranylgeranyl diphosphate + 2 Isopentenyl diphosphate <=> all-trans-Hexaprenyl diphosphate + 2 Diphosphate (R09246, EC 2.5.1.82). Catalysed by hexaprenyl diphosphate synthase: CDEST_10504.

Modules complete in this genome
* C10-C20 isoprenoid biosynthesis, non-plant eukaryotes (M00367)
* C5 isoprenoid biosynthesis, mevalonate pathway (M00095)
